Pathway: SNARE interactions in vesicular transport - Bos taurus (cow)
KEGG pathway bta04130
Organism: Bos taurus (cow) (Eukaryotes > Animals > Mammals > Artiodactyla)
Projected from a reference pathway through KEGG orthologs, so not all of it need apply to this organism.
Class: Genetic Information Processing > Folding, sorting and degradation

## Interactions and regulation (reference wiring, genes placed by orthology)
VAMP1/VAMP2/VAMP3 activates the complex of SNAP23 + STX1A group (STX1A, STX3, STX2, STX1B, STX4).
VAMP4 activates the complex of SNAP23 + STX1A group.
VAMP4 activates the complex of STX16 + STX6 + VTI1B/VTI1A.
YKT6 activates the complex of VTI1B/VTI1A + STX8 + STX7.
BET1L/BET1 activates the complex of SEC22B + GOSR2 + STX5.
SEC22B activates the complex of BNIP1 + USE1 + STX18.

## Genes
STX1A (788566): syntaxin-1A [K04560]
STX3 (513275): syntaxin-3 [K08486]
STX2 (519148): syntaxin-2 isoform X3 [K08486]
STX1B (282377): syntaxin-1B [K08486]
STX4 (508675): syntaxin-4 [K13502]
STX19 (514487): syntaxin-19 [K08487]
STX11 (539960): syntaxin-11 [K08487]
STX7 (507031): syntaxin-7 [K08488]
STX16 (519624): syntaxin-16 isoform X2 [K08489]
STX5 (510312): syntaxin-5 [K08490]
STX17 (534304): syntaxin-17 [K08491]
STX18 (614135): syntaxin-18 [K08492]
VTI1B (780809): vesicle transport through interaction with t-SNAREs homolog 1B [K08493]
VTI1A (780850): vesicle transport through interaction with t-SNAREs homolog 1A [K08493]
GOSR1 (511030): Golgi SNAP receptor complex member 1 [K08495]
GOSR2 (506198): Golgi SNAP receptor complex member 2 [K08496]
BNIP1 (614520): vesicle transport protein SEC20 [K08497]
STX6 (510909): syntaxin-6 [K08498]
STX8 (613567): syntaxin-8 [K08501]
BET1L (509758): BET1-like protein [K08504]
BET1 (616526): BET1 homolog [K08504]
USE1 (512890): vesicle transport protein USE1 [K08507]
SNAP23 (522423): synaptosomal-associated protein 23 [K08508]
SNAP29 (532261): synaptosomal-associated protein 29 [K08509]
VAMP1 (513621): vesicle-associated membrane protein 1 [K08510]
VAMP2 (282116): vesicle-associated membrane protein 2 [K13504]
VAMP3 (505379): vesicle-associated membrane protein 3 [K13505]
VAMP8 (507309): vesicle-associated membrane protein 8 [K08512]
VAMP4 (616923): vesicle-associated membrane protein 4 [K08513]
VAMP5 (540406): vesicle-associated membrane protein 5 [K08514]
VAMP7 (613984): vesicle-associated membrane protein 7 [K08515]
YKT6 (507409): synaptobrevin homolog YKT6 [K08516]
SEC22B (614775): vesicle-trafficking protein SEC22b precursor [K08517]

## References
Yoshizawa AC et al. Extracting sequence motifs and the phylogenetic features of SNARE-dependent membrane traffic. Traffic 7:1104-18 (2006) doi:10.1111/j.1600-0854.2006.00451.x
Scales SJ et al. SNAREs contribute to the specificity of membrane fusion. Neuron 26:457-64 (2000) doi:10.1016/S0896-6273(00)81177-0
Teng FY et al. The syntaxins. Genome Biol 2:REVIEWS3012 (2001) doi:10.1186/gb-2001-2-11-reviews3012
Sanderfoot AA et al. The Arabidopsis genome. An abundance of soluble N-ethylmaleimide-sensitive factor adaptor protein receptors. Plant Physiol 124:1558-69 (2000) doi:10.1104/pp.124.4.1558
Uemura T et al. Systematic analysis of SNARE molecules in Arabidopsis: dissection of the post-Golgi network in plant cells. Cell Struct Funct 29:49-65 (2004) doi:10.1247/csf.29.49
Jahn R and Sudhof TC. Membrane fusion and exocytosis. Annu Rev Biochem 68:863-911 (1999) doi:10.1146/annurev.biochem.68.1.863
Pelham HR. SNAREs and the specificity of membrane fusion. Trends Cell Biol 11:99-101 (2001) doi:10.1016/S0962-8924(01)01929-8
Armstrong J. Membrane traffic between genomes. Genome Biol 1:REVIEWS104 (2000) doi:10.1186/gb-2000-1-1-reviews104
Bock JB et al. A genomic perspective on membrane compartment organization. Nature 409:839-41 (2001) doi:10.1038/35057024
Chen YA and Scheller RH. SNARE-mediated membrane fusion. Nat Rev Mol Cell Biol 2:98-106 (2001) doi:10.1038/35052017
Seron K et al. A yeast t-SNARE involved in endocytosis. Mol Biol Cell 9:2873-89 (1998) PMID:9763449
Sanderfoot AA and Raikhel NV. The specificity of vesicle trafficking: coat proteins and SNAREs. Plant Cell 11:629-42 (1999) doi:10.1105/tpc.11.4.629
Abeliovich H et al. Tlg2p, a yeast syntaxin homolog that resides on the Golgi and endocytic structures. J Biol Chem 273:11719-27 (1998) PMID:9565594
Advani RJ et al. Seven novel mammalian SNARE proteins localize to distinct membrane compartments. J Biol Chem 273:10317-24 (1998) PMID:9553086
Advani RJ et al. VAMP-7 mediates vesicular transport from endosomes to lysosomes. J Cell Biol 146:765-76 (1999) doi:10.1083/jcb.146.4.765
Burri L et al. A SNARE required for retrograde transport to the endoplasmic reticulum. Proc Natl Acad Sci U S A 100:9873-7 (2003) doi:10.1073/pnas.1734000100
Chao DS et al. SNARE membrane trafficking dynamics in vivo. J Cell Biol 144:869-81 (1999) doi:10.1083/jcb.144.5.869
Coe JG et al. A role for Tlg1p in the transport of proteins within the Golgi apparatus of Saccharomyces cerevisiae. Mol Biol Cell 10:2407-23 (1999) doi:10.1091/mbc.10.7.2407
Dilcher M et al. Genetic interactions with the yeast Q-SNARE VTI1 reveal novel functions for the R-SNARE YKT6. J Biol Chem 276:34537-44 (2001) doi:10.1074/jbc.M101551200
Dilcher M et al. Use1p is a yeast SNARE protein required for retrograde traffic to the ER. EMBO J 22:3664-74 (2003) doi:10.1093/emboj/cdg339
Fischer von Mollard G and Stevens TH. A human homolog can functionally replace the yeast vesicle-associated SNARE Vti1p in two vesicle transport pathways. J Biol Chem 273:2624-30 (1998) PMID:9446565
Fischer von Mollard G and Stevens TH. The Saccharomyces cerevisiae v-SNARE Vti1p is required for multiple membrane transport pathways to the vacuole. Mol Biol Cell 10:1719-32 (1999) doi:10.1091/mbc.10.6.1719
Galli T et al. A novel tetanus neurotoxin-insensitive vesicle-associated membrane protein in SNARE complexes of the apical plasma membrane of epithelial cells. Mol Biol Cell 9:1437-48 (1998) PMID:9614185
Gerrard SR et al. The yeast endosomal t-SNARE, Pep12p, functions in the absence of its transmembrane domain. Traffic 1:45-55 (2000) doi:10.1034/j.1600-0854.2000.010108.x
Gerst JE. SNAREs and SNARE regulators in membrane fusion and exocytosis. Cell Mol Life Sci 55:707-34 (1999) doi:10.1007/s000180050328
Gurunathan S et al. Yeast exocytic v-SNAREs confer endocytosis. Mol Biol Cell 11:3629-43 (2000) doi:10.1091/mbc.11.10.3629
Hatsuzawa K et al. Syntaxin 18, a SNAP receptor that functions in the endoplasmic reticulum, intermediate compartment, and cis-Golgi vesicle trafficking. J Biol Chem 275:13713-20 (2000) doi:10.1074/jbc.275.18.13713
Hay JC et al. Mammalian vesicle trafficking proteins of the endoplasmic reticulum and Golgi apparatus. J Biol Chem 271:5671-9 (1996) PMID:8621431
Hay JC et al. Localization, dynamics, and protein interactions reveal distinct roles for ER and Golgi SNAREs. J Cell Biol 141:1489-502 (1998) PMID:9647643
Holthuis JC et al. Two syntaxin homologues in the TGN/endosomal system of yeast. EMBO J 17:113-26 (1998) PMID:9427746
Holthuis JC et al. The syntaxin Tlg1p mediates trafficking of chitin synthase III to polarized growth sites in yeast. Mol Biol Cell 9:3383-97 (1998) PMID:9843576
Jahn R et al. Membrane fusion. Cell 112:519-33 (2003) doi:10.1016/S0092-8674(03)00112-0
Lafont F et al. Raft association of SNAP receptors acting in apical trafficking in Madin-Darby canine kidney cells. Proc Natl Acad Sci U S A 96:3734-8 (1999) doi:10.1073/pnas.96.7.3734
Lewis MJ et al. A novel SNARE complex implicated in vesicle fusion with the endoplasmic reticulum. EMBO J 16:3017-24 (1997) PMID:9214619
Low SH et al. The SNARE machinery is involved in apical plasma membrane trafficking in MDCK cells. J Cell Biol 141:1503-13 (1998) PMID:9647644
Low SH et al. Targeting of SNAP-23 and SNAP-25 in polarized epithelial cells. J Biol Chem 273:3422-30 (1998) PMID:9452464
Mostov K et al. Polarized epithelial membrane traffic: conservation and plasticity. Nat Cell Biol 5:287-93 (2003) doi:10.1038/ncb0403-287
Mostov KE et al. Membrane traffic in polarized epithelial cells. Curr Opin Cell Biol 12:483-90 (2000) doi:10.1016/S0955-0674(00)00120-4
Mullock BM et al. Syntaxin 7 is localized to late endosome compartments, associates with Vamp 8, and Is required for late endosome-lysosome fusion. Mol Biol Cell 11:3137-53 (2000) doi:10.1091/mbc.11.9.3137
Prekeris R et al. Syntaxin 13 mediates cycling of plasma membrane proteins via tubulovesicular recycling endosomes. J Cell Biol 143:957-71 (1998) PMID:9817754
Prekeris R et al. Differential roles of syntaxin 7 and syntaxin 8 in endosomal trafficking. Mol Biol Cell 10:3891-908 (1999) doi:10.1091/mbc.10.11.3891
Sanderfoot AA et al. A putative vacuolar cargo receptor partially colocalizes with AtPEP12p on a prevacuolar compartment in Arabidopsis roots. Proc Natl Acad Sci U S A 95:9920-5 (1998) PMID:9707576
Sanderfoot AA et al. Interactions between syntaxins identify at least five SNARE complexes within the Golgi/prevacuolar system of the Arabidopsis cell. Mol Biol Cell 12:3733-43 (2001) doi:10.1091/mbc.12.12.3733
Sanderfoot AA et al. The t-SNARE AtVAM3p resides on the prevacuolar compartment in Arabidopsis root cells. Plant Physiol 121:929-38 (1999) doi:10.1104/pp.121.3.929
Sanderfoot AA et al. Disruption of individual members of Arabidopsis syntaxin gene families indicates each has essential functions. Plant Cell 13:659-66 (2001) doi:10.1105/tpc.13.3.659
Sato MH et al. The AtVAM3 encodes a syntaxin-related molecule implicated in the vacuolar assembly in Arabidopsis thaliana. J Biol Chem 272:24530-5 (1997) PMID:9305917
Sato TK et al. Vam7p, a SNAP-25-like molecule, and Vam3p, a syntaxin homolog, function together in yeast vacuolar protein trafficking. Mol Cell Biol 18:5308-19 (1998) PMID:9710615
Spang A and Schekman R. Reconstitution of retrograde transport from the Golgi to the ER in vitro. J Cell Biol 143:589-99 (1998) PMID:9813082
Steegmaier M et al. Vesicle-associated membrane protein 4 is implicated in trans-Golgi network vesicle trafficking. Mol Biol Cell 10:1957-72 (1999) doi:10.1091/mbc.10.6.1957
Steegmaier M et al. SNARE protein trafficking in polarized MDCK cells. Traffic 1:553-60 (2000) doi:10.1034/j.1600-0854.2000.010705.x
Steegmaier M et al. Three novel proteins of the syntaxin/SNAP-25 family. J Biol Chem 273:34171-9 (1998) PMID:9852078
Subramaniam VN et al. Preferential association of syntaxin 8 with the early endosome. J Cell Sci 113 ( Pt 6):997-1008 (2000)
Tang BL et al. Syntaxin 12, a member of the syntaxin family localized to the endosome. J Biol Chem 273:6944-50 (1998) PMID:9507000
Ungermann C and Wickner W. Vam7p, a vacuolar SNAP-25 homolog, is required for SNARE complex integrity and vacuole docking and fusion. EMBO J 17:3269-76 (1998) PMID:9628864
Valdez AC et al. Syntaxin 11 is associated with SNAP-23 on late endosomes and the trans-Golgi network. J Cell Sci 112 ( Pt 6):845-54 (1999)
von Mollard GF et al. The yeast v-SNARE Vti1p mediates two vesicle transport pathways through interactions with the t-SNAREs Sed5p and Pep12p. J Cell Biol 137:1511-24 (1997) PMID:9199167
Wade N et al. Syntaxin 7 complexes with mouse Vps10p tail interactor 1b, syntaxin 6, vesicle-associated membrane protein (VAMP)8, and VAMP7 in b16 melanoma cells. J Biol Chem 276:19820-7 (2001) doi:10.1074/jbc.M010838200
Wendler F and Tooze S. Syntaxin 6: the promiscuous behaviour of a SNARE protein. Traffic 2:606-11 (2001) doi:10.1034/j.1600-0854.2001.20903.x
Wong SH et al. Endobrevin, a novel synaptobrevin/VAMP-like protein preferentially associated with the early endosome. Mol Biol Cell 9:1549-63 (1998) PMID:9614193
Xu D et al. Subunit structure of a mammalian ER/Golgi SNARE complex. J Biol Chem 275:39631-9 (2000) doi:10.1074/jbc.M007684200
Zhang T and Hong W. Ykt6 forms a SNARE complex with syntaxin 5, GS28, and Bet1 and participates in a late stage in endoplasmic reticulum-Golgi transport. J Biol Chem 276:27480-7 (2001) doi:10.1074/jbc.M102786200
Zheng H et al. NPSN11 is a cell plate-associated SNARE protein that interacts with the syntaxin KNOLLE. Plant Physiol 129:530-9 (2002) doi:10.1104/pp.003970
Zheng H et al. The plant vesicle-associated SNARE AtVTI1a likely mediates vesicle transport from the trans-Golgi network to the prevacuolar compartment. Mol Biol Cell 10:2251-64 (1999) doi:10.1091/mbc.10.7.2251
